Organism: Rattus norvegicus (translated from human by orthology)

Regulation collected from pathway and interaction resources:
1. A6J4J4 acts on [this gene product] [SPIKE; PMID 17525332]
2. Binding partners, no direction known: A0A8I5ZP60 [HINT, IntAct, Lit-BM-17; PMID 20467437, 22365833]; A0A8I6AUP1 [HINT, HPRD, IntAct, Lit-BM-17, SPIKE; PMID 15620657, 21614000, 23726919, 24872507, 25092792, 30315277, 38658629, 22365833, 17145710]; App [HINT, InnateDB; PMID 21244100, 21832049]; Prpf3 [HINT, IntAct, Lit-BM-17; PMID 16723661, 30975767, 33961781, 11350945]; Prpf6 [HINT, IntAct, Lit-BM-17; PMID 16723661, 28781166, 30315277, 30975767, 33961781, 38658629, 38778104]; Snrnp200 [HINT, Lit-BM-17; PMID 16723661, 30975767, 38778104]; Wbp4 [DOMINO, HINT, SPIKE; PMID 16055720, 33961781]

Target: Sart1
Identifier: Q5XIW8
Protein name: U4/U6.U5 tri-snRNP-associated protein 1